Cell wall organisation > cellulose > cellulose-hemicellulose network assembly > regulatory protein (CTL)
Glycine max, MapMan bin assignment (PLAZA 5.0)

Identifier: 21.1.2.1
Parent bin: Cell wall organisation > cellulose > cellulose-hemicellulose network assembly

Genes assigned to this bin (4):
- LOC100809617 (chitinase-like protein 2)
- LOC100808683 (chitinase-like protein 1)
- LOC100805300 (chitinase-like protein 2-like)
- LOC100811072 (putative chitinase)
